# RNA processing > messenger ribonucleoparticle (mRNP) export > mRNP remodeling > LOS4 helicase-regulatory factor (GLE1)

Organism: Physcomitrium patens
Source: MapMan bin assignment (PLAZA 5.0)

Genes assigned to this bin (1):
- LOC112286319 (mRNA export factor GLE1)

Identifier: 16.10.3.2
Parent bin: RNA processing > messenger ribonucleoparticle (mRNP) export > mRNP remodeling
